Path2Models BMID000000141467: Fatty acid elongation
Organism: Takifugu rubripes
32 reactions and 38 genes.
The model assigns no subsystems; reactions are grouped by the KEGG pathway of their KEGG reaction, so a group may be only a fragment of its pathway. Arrows are two-way because the pipeline did not curate directions.

- H(+) + (E)-hexadec-2-enoyl-CoA + NADPH <-> NADP(+) + palmitoyl-CoA in the intracellular. hexadecanoyl-CoA:NADP+ trans-2-oxidoreductase (EC 1.3.1.38, 1.3.1.8), encoded by mecr or acadm or acadvl or acadl or acox3. KEGG R01278.
- H(+) + NADPH + trans-tetradec-2-enoyl-CoA <-> myristoyl-CoA(4-) + NADP(+) in the intracellular. trans-Tetradec-2-enoyl-CoA reductase (EC 1.3.1.38, 1.3.1.8), encoded by mecr or acadm or acadvl or acadl or acox3. KEGG R03989.
- H(+) + NADPH + trans-dodec-2-enoyl-CoA(4-) <-> lauroyl-CoA(4-) + NADP(+) in the intracellular. trans-Dodec-2-enoyl-CoA reductase (EC 1.3.1.38, 1.3.1.8), encoded by mecr or acadm or acadl or acox3. KEGG R03856.
- CoA + 3-oxotetradecanoyl-CoA <-> acetyl-CoA(4-) + lauroyl-CoA(4-) in the intracellular. Lauroyl-CoA:acetyl-CoA C-acyltransferase (EC 2.3.1.155, 2.3.1.16, 2.3.1.9), encoded by acaa2 or hadhb or acaa1. KEGG R03858.
- CoA + 3-oxopalmitoyl-CoA(4-) <-> acetyl-CoA(4-) + myristoyl-CoA(4-) in the intracellular. myristoyl-CoA:acetylCoA C-myristoyltransferase (EC 2.3.1.155, 2.3.1.16, 2.3.1.9), encoded by acaa2 or hadhb or acaa1. KEGG R03991.
- CoA + 3-oxolauroyl-CoA <-> acetyl-CoA(4-) + decanoyl-CoA in the intracellular. Decanoyl-CoA:acetyl-CoA C-acyltransferase (EC 2.3.1.155, 2.3.1.16, 2.3.1.9), encoded by acaa2 or hadhb or acaa1. KEGG R04742.
- CoA + 3-oxodecanoyl-CoA <-> acetyl-CoA(4-) + octanoyl-CoA(4-) in the intracellular. Octanoyl-CoA:acetyl-CoA C-acyltransferase (EC 2.3.1.155, 2.3.1.16, 2.3.1.9), encoded by acaa2 or hadhb or acaa1. KEGG R03778.
- CoA + 3-oxooctanoyl-CoA <-> acetyl-CoA(4-) + hexanoyl-CoA in the intracellular. Hexanoyl-CoA:acetyl-CoA C-acyltransferase (EC 2.3.1.155, 2.3.1.16, 2.3.1.9), encoded by acaa2 or hadhb or acaa1. KEGG R04747.
- CoA + 3-oxohexanoyl-CoA <-> acetyl-CoA(4-) + butanoyl-CoA in the intracellular. butanoyl-CoA:acetyl-CoA C-butanoyltransferase (EC 2.3.1.155, 2.3.1.16, 2.3.1.9), encoded by acaa2 or hadhb or acat2 or acat1 or acaa1. KEGG R01177.
- CoA + 3-oxo-fatty acyl-CoA <-> acetyl-CoA(4-) + acyl-CoA in the intracellular. Acyl-CoA:acetyl-CoA C-acyltransferase (EC 2.3.1.16), encoded by acaa2 or hadhb. KEGG R00391.
- H(+) + trans-2,3-didehydroacyl-CoA + NADPH <-> acyl-CoA + NADP(+) in the intracellular. acyl-CoA:NADP+ 2-oxidoreductase (EC 1.3.1.37, 1.3.1.38, 1.3.1.8, 1.3.1.93), encoded by tecrb or tecra or mecr. KEGG R00385, R00387.
- H2O + acyl-CoA <-> CoA + oleate in the intracellular. long-chain fatty-acyl-CoA hydrolase (EC 3.1.2.2), encoded by LOC101070226 or acot7. KEGG R09450.
- CoA + CO(2) + 3-oxo-fatty acyl-CoA <-> malonyl-CoA(5-) + acyl-CoA in the intracellular. acyl-CoA:malonyl-CoA C-acyltransferase (decarboxylating) (EC 2.3.1.199), encoded by elovl6 or elovl7a or elovl4a or elovl5 or LOC101072132 or elovl8b or elovl1b. KEGG R09419.
- H(+) + trans-dec-2-enoyl-CoA + NADPH <-> decanoyl-CoA + NADP(+) in the intracellular. trans-Dec-2-enoyl-CoA reductase (EC 1.3.1.38, 1.3.1.8), encoded by mecr or acadm or acadl or acox3. KEGG R04753.
- H(+) + NADPH + trans-oct-2-enoyl-CoA <-> octanoyl-CoA(4-) + NADP(+) in the intracellular. trans-Oct-2-enoyl-CoA reductase (EC 1.3.1.38, 1.3.1.8), encoded by mecr or acadm or acadl or acox3. KEGG R03776.
- H(+) + NADPH + trans-hex-2-enoyl-CoA <-> NADP(+) + hexanoyl-CoA in the intracellular. trans-Hex-2-enoyl-CoA reductase (EC 1.3.1.38, 1.3.1.8), encoded by mecr or acadm or acads or acadl or acadsb or acox3. KEGG R06985.
- H(+) + NADPH + 3-oxo-fatty acyl-CoA <-> NADP(+) + (R)-3-hydroxyacyl-CoA in the intracellular. (3R)-3-Hydroxyacyl-CoA:NADP+ oxidoreductase (EC 1.1.1.330, 1.1.1.36), encoded by hsd17b12a. KEGG R01779.
- H2O + palmitoyl-CoA <-> H(+) + palmitate + CoA in the intracellular. Palmitoyl-CoA hydrolase (EC 3.1.2.2, 3.1.2.22), encoded by ppt2b or ppt1 or LOC101070226 or acot7 or acsl1a or acsl4a or acsl6 or acsbg2 or acsl5 or acsl3b. KEGG R01274.
- H2O + (E)-hexadec-2-enoyl-CoA <-> (S)-3-hydroxypalmitoyl-CoA in the intracellular. (S)-3-Hydroxyhexadecanoyl-CoA hydro-lyase (EC 4.2.1.17, 4.2.1.74), encoded by echs1 or hadhab or ehhadh. KEGG R04738.
- H(+) + NADH(2-) + 3-oxopalmitoyl-CoA(4-) <-> NAD(+) + (S)-3-hydroxypalmitoyl-CoA in the intracellular. (S)-3-Hydroxyhexadecanoyl-CoA:NAD+ oxidoreductase (EC 1.1.1.211, 1.1.1.35), encoded by hadhab or hadh or ehhadh. KEGG R04737.
- H(+) + NADH(2-) + 3-oxotetradecanoyl-CoA <-> (S)-3-hydroxytetradecanoyl-CoA + NAD(+) in the intracellular. (S)-3-Hydroxytetradecanoyl-CoA:NAD+ oxidoreductase (EC 1.1.1.211, 1.1.1.35), encoded by hadhab or hadh or ehhadh. KEGG R04739.
- H2O + trans-tetradec-2-enoyl-CoA <-> (S)-3-hydroxytetradecanoyl-CoA in the intracellular. (S)-3-Hydroxytetradecanoyl-CoA hydro-lyase (EC 4.2.1.17, 4.2.1.74), encoded by echs1 or hadhab or ehhadh. KEGG R04740.
- H(+) + NADH(2-) + 3-oxolauroyl-CoA <-> (S)-3-hydroxylauroyl-CoA + NAD(+) in the intracellular. (S)-3-hydroxydodecanoyl-CoA:NAD+ oxidoreductase (EC 1.1.1.211, 1.1.1.35), encoded by hadhab or hadh or ehhadh. KEGG R04741.
- H2O + trans-dodec-2-enoyl-CoA(4-) <-> (S)-3-hydroxylauroyl-CoA in the intracellular. (S)-3-Hydroxydodecanoyl-CoA hydro-lyase (EC 4.2.1.17, 4.2.1.74), encoded by echs1 or hadhab or ehhadh. KEGG R04170.
- H(+) + NADH(2-) + 3-oxodecanoyl-CoA <-> (S)-3-hydroxydecanoyl-CoA + NAD(+) in the intracellular. (S)-hydroxydecanoyl-CoA:NAD+ oxidoreductase (EC 1.1.1.211, 1.1.1.35), encoded by hadhab or hadh or ehhadh. KEGG R04743.
- H2O + trans-dec-2-enoyl-CoA <-> (S)-3-hydroxydecanoyl-CoA in the intracellular. (S)-Hydroxydecanoyl-CoA hydro-lyase (EC 4.2.1.17, 4.2.1.74), encoded by echs1 or hadhab or ehhadh. KEGG R04744.
- H(+) + NADH(2-) + 3-oxooctanoyl-CoA <-> (S)-3-hydroxyoctanoyl-CoA + NAD(+) in the intracellular. (S)-hydroxyoctanoyl-CoA:NAD+ oxidoreductase (EC 1.1.1.211, 1.1.1.35), encoded by hadhab or hadh or ehhadh. KEGG R04745.
- H2O + trans-oct-2-enoyl-CoA <-> (S)-3-hydroxyoctanoyl-CoA in the intracellular. (S)-Hydroxyoctanoyl-CoA hydro-lyase (EC 4.2.1.17, 4.2.1.74), encoded by echs1 or hadhab or ehhadh. KEGG R04746.
- H(+) + NADH(2-) + 3-oxohexanoyl-CoA <-> (S)-3-hydroxyhexanoyl-CoA + NAD(+) in the intracellular. (S)-hydroxyhexanoyl-CoA:NAD+ oxidoreductase (EC 1.1.1.211, 1.1.1.35), encoded by hadhab or hadh or ehhadh. KEGG R04748.
- H2O + trans-hex-2-enoyl-CoA <-> (S)-3-hydroxyhexanoyl-CoA in the intracellular. (S)-Hydroxyhexanoyl-CoA hydro-lyase (EC 4.2.1.-, 4.2.1.17, 4.2.1.74), encoded by echs1 or hadhab or ehhadh. KEGG R04749.
- H(+) + NADH(2-) + 3-oxo-fatty acyl-CoA <-> NAD(+) + (S)-3-hydroxyacyl-CoA in the intracellular. (3S)-3-Hydroxyacyl-CoA:NAD+ oxidoreductase (EC 1.1.1.211, 1.1.1.35), encoded by hadh or hadhab. KEGG R01778.
- H2O + trans-2,3-didehydroacyl-CoA <-> (S)-3-hydroxyacyl-CoA in the intracellular. (3S)-3-Hydroxyacyl-CoA hydro-lyase (EC 4.2.1.134, 4.2.1.17, 4.2.1.74), encoded by hacd2 or hacd1 or echs1 or hadhab. KEGG R02685.